DNA replication in Lapidilactobacillus dextrinicus DSM 20335

Class: Genetic information processing. Proteins placed by automatic annotation (unreviewed entries).

Member: ribonucleoside-diphosphate reductase (EC 1.17.4.1). Genes: FC84_GL000439 (A0A0R2BH67), FC84_GL000437 (A0A0R2BRR7)
  a 2'-deoxyribonucleoside 5'-diphosphate + [thioredoxin]-disulfide + H2O = a ribonucleoside 5'-diphosphate + [thioredoxin]-dithiol [RHEA:23252]
